Organism: Solanum lycopersicum
Source: MapMan bin assignment (MapMan store resource 539)

Dehydrogenase (2):
LOC101268445, PDH

Delta-1-pyrroline-5-carboxylate dehydrogenase (1):
- ADH12A1 (probable aldehyde dehydrogenase)

MapMan bin: Amino acid metabolism > amino acid degradation > proline
Identifier: 4.6.3
Parent bin: Amino acid metabolism > amino acid degradation
Child terms with annotated genes: Amino acid metabolism > amino acid degradation > proline > proline dehydrogenase (2); Amino acid metabolism > amino acid degradation > proline > delta-1-pyrroline-5-carboxylate dehydrogenase (1)
